Dilated cardiomyopathy - Sorex araneus (European shrew)
KEGG pathway sara05414
Organism: Sorex araneus (European shrew) (Eukaryotes > Animals > Mammals > Eulipotyphla)
Projected from a reference pathway through KEGG orthologs, so not all of it need apply to this organism.
Class: Human Diseases > Cardiovascular disease

Dilated cardiomyopathy (DCM) is a heart muscle disease characterised by dilation and impaired contraction of the left or both ventricles that results in progressive heart failure and sudden cardiac death from ventricular arrhythmia. Genetically inherited forms of DCM ("familial" DCM) have been identified in 25-35% of patients presenting with this disease, and the inherited gene defects are an important cause of "familial" DCM. The pathophysiology may be separated into two categories: defects in force generation and defects in force transmission. In cases where an underlying pathology cannot be identified, the patient is diagnosed with an "idiopathic" DCM. Current hypotheses regarding causes of "idiopathic" DCM focus on myocarditis induced by enterovirus and subsequent autoimmune myocardium impairments. Antibodies to the beta1-adrenergic receptor (beta1AR), which are detected in a substantial number of patients with "idiopathic" DCM, may increase the concentration of intracellular cAMP and intracellular Ca2+, a condition often leading to a transient hyper-performance of the heart followed by depressed heart function and heart failure.

[Interactions and regulation (reference wiring, genes placed by orthology)]
* LAMA1/LAMA2 binds DAG1.
* DAG1 binds DAG1.
* DAG1 binds the complex of SGCD + SGCG/SGCZ + SGCB + SGCA/SGCE.
* 101546778 [IGH]/101553484 [IGH]/101557492 [IGH] activates ADRB1.
* ADRB1 activates 101539470 [GNAS].
* 101539470 [GNAS] activates ADCY1 group (ADCY1, ADCY2, ADCY3, ADCY4, ADCY5, ADCY6, ADCY7, ADCY8, ADCY9).
* ADCY1 group activates 3',5'-Cyclic AMP.
* 3',5'-Cyclic AMP activates PRKACB group (PRKACB, PRKACA, 101546696 [PKA], 101554719 [PKA]).
* PRKACB group activates CACNA1C group (CACNA1C, CACNA1D, CACNA1F, CACNA1S, CACNB1, CACNB2, CACNB3, CACNB4, CACNA2D1, CACNA2D2, CACNA2D3, CACNA2D4, CACNG1, CACNG2, CACNG3, CACNG5, CACNG6, CACNG7, CACNG8) and RYR2 by phosphorylation.
* PRKACB group inhibits PLN by phosphorylation.
* PLN inhibits ATP2A3/ATP2A1/ATP2A2.
* The complex of ITGA1 group (ITGA1, ITGA2, ITGA2B, ITGA3, ITGA4, ITGA5, ITGA6, ITGA7, ITGA8, ITGA9, ITGA10, ITGA11, ITGAV) + ITGB1 group (ITGB1, ITGB3, ITGB4, ITGB5, ITGB6, ITGB7, ITGB8) binds ACTB group (ACTB, ACTG1, 101545833 [ACTB_G1], 101548998 [ACTB_G1]).
* CAV3 binds NOS1.
* NOS1 binds the complex of SNTA1/SNTB2/SNTB1 + DTNA.
* TNNC1 binds TNNI3 and TNNT2.
* TNNT2 binds TNNI3 and TPM1 group (TPM1, TPM2, TPM3, TPM4, 101540282 [TPM1]).
* TNNI3 binds ACTC1.
* ACTC1 binds TPM1 group and MYH6.
* MYH6 binds MYL3 and MYL2.
* MYBPC3 binds MYH6.

[Genes]
* TNF (101558664): tumor necrosis factor [K03156]
* ADRB1 (101558256): beta-1 adrenergic receptor [K04141]
* PRKACB (101539926): cAMP-dependent protein kinase catalytic subunit beta isoform X1 [K04345; EC 2.7.11.11]
* 101546696: protein kinase A [K04345; EC 2.7.11.11]
* 101554719: protein kinase A [K04345; EC 2.7.11.11]
* PRKACA (101555578): cAMP-dependent protein kinase catalytic subunit alpha isoform X1 [K04345; EC 2.7.11.11]
* 101539470: guanine nucleotide-binding protein G(s) subunit alpha isoform X1 [K04632]
* CACNA1C (101557862): voltage-dependent L-type calcium channel subunit alpha-1C isoform X3 [K04850]
* CACNA1D (101546311): voltage-dependent L-type calcium channel subunit alpha-1D isoform X1 [K04851]
* CACNA1F (101548753): voltage-dependent L-type calcium channel subunit alpha-1F isoform X1 [K04853]
* CACNA1S (101543389): voltage-dependent L-type calcium channel subunit alpha-1S [K04857]
* CACNA2D1 (101544756): voltage-dependent calcium channel subunit alpha-2/delta-1 [K04858]
* CACNA2D2 (101554867): voltage-dependent calcium channel subunit alpha-2/delta-2 [K04859]
* CACNA2D3 (101545248): voltage-dependent calcium channel subunit alpha-2/delta-3 [K04860]
* CACNA2D4 (101544856): voltage-dependent calcium channel subunit alpha-2/delta-4 [K04861]
* CACNB1 (101537991): voltage-dependent L-type calcium channel subunit beta-1 isoform X1 [K04862]
* CACNB2 (101541161): voltage-dependent L-type calcium channel subunit beta-2 isoform X1 [K04863]
* CACNB3 (101558905): voltage-dependent L-type calcium channel subunit beta-3 isoform X1 [K04864]
* CACNB4 (101538572): voltage-dependent L-type calcium channel subunit beta-4 isoform X1 [K04865]
* CACNG1 (101543247): voltage-dependent calcium channel gamma-1 subunit [K04866]
* CACNG2 (101538266): voltage-dependent calcium channel gamma-2 subunit [K04867]
* CACNG3 (101547933): voltage-dependent calcium channel gamma-3 subunit [K04868]
* CACNG5 (101552222): voltage-dependent calcium channel gamma-5 subunit [K04870]
* CACNG6 (101538392): voltage-dependent calcium channel gamma-6 subunit isoform X1 [K04871]
* CACNG7 (101539018): voltage-dependent calcium channel gamma-7 subunit [K04872]
* CACNG8 (101544107): voltage-dependent calcium channel gamma-8 subunit [K04873]
* RYR2 (101554880): ryanodine receptor 2 [K04962]
* IGF1 (101554190): insulin-like growth factor I isoform X4 [K05459]
* LAMA1 (101537837): laminin subunit alpha-1 [K05637]
* LAMA2 (101555992): laminin subunit alpha-2 [K05637]
* ACTB (101544993): actin, cytoplasmic 1 isoform X1 [K05692]
* 101545833: actin, cytoplasmic 2-like [K05692]
* 101548998: actin-5C-like [K05692]
* ACTG1 (101557116): actin, cytoplasmic 2 [K05692]
* ITGB1 (101540720): integrin beta-1 [K05719]
* SLC8A3 (101545763): sodium/calcium exchanger 3 isoform X4 [K05849]
* SLC8A1 (101549221): sodium/calcium exchanger 1 isoform X2 [K05849]
* SLC8A2 (101553153): sodium/calcium exchanger 2 isoform X1 [K05849]
* PLN (101546825): cardiac phospholamban [K05852]
* ATP2A3 (101554459): sarcoplasmic/endoplasmic reticulum calcium ATPase 3 [K05853; EC 7.2.2.10]
* ATP2A1 (101556286): sarcoplasmic/endoplasmic reticulum calcium ATPase 1 isoform X1 [K05853; EC 7.2.2.10]
* ATP2A2 (101557445): sarcoplasmic/endoplasmic reticulum calcium ATPase 2 isoform X2 [K05853; EC 7.2.2.10]
* TNNC1 (101550786): troponin C, slow skeletal and cardiac muscles [K05865]
* DAG1 (101542779): dystroglycan 1 [K06265]
* ITGA2B (101552061): integrin alpha-IIb [K06476]
* ITGA1 (101550678): integrin alpha-1 [K06480]
* ITGA2 (101551216): integrin alpha-2 [K06481]
* ITGA3 (101539335): integrin alpha-3 [K06482]
* ITGA4 (101550644): integrin alpha-4 [K06483]
* ITGA5 (101548089): LOW QUALITY PROTEIN: integrin alpha-5 [K06484]
* ITGA6 (101557845): integrin alpha-6 [K06485]
* ITGAV (101553309): LOW QUALITY PROTEIN: integrin alpha-V [K06487]
* ITGB3 (101558008): integrin beta-3 [K06493]
* ITGB4 (101557998): integrin beta-4 [K06525]
* ITGA7 (101541486): integrin alpha-7 isoform X1 [K06583]
* ITGA8 (101551907): integrin alpha-8 isoform X1 [K06584]
* ITGA9 (101544896): integrin alpha-9 [K06585]
* ITGA10 (101543947): integrin alpha-10 [K06586]
* ITGA11 (101547463): LOW QUALITY PROTEIN: integrin alpha-11 [K06587]
* ITGB5 (101549452): integrin beta-5 [K06588]
* ITGB6 (101539245): integrin beta-6 [K06589]
* ITGB7 (101548087): integrin beta-7 [K06590]
* ITGB8 (101542925): integrin beta-8 [K06591]
* 101546778: LOW QUALITY PROTEIN: putative V-set and immunoglobulin domain-containing-like protein IGHV4OR15-8 [K06856]
* 101553484: LOW QUALITY PROTEIN: uncharacterized protein LOC101553484 [K06856]
* 101557492: uncharacterized protein LOC101557492 [K06856]
* ADCY1 (101557843): adenylate cyclase type 1 [K08041; EC 4.6.1.1]
* ADCY2 (101539413): LOW QUALITY PROTEIN: adenylate cyclase type 2 [K08042; EC 4.6.1.1]
* ADCY3 (101547055): adenylate cyclase type 3 [K08043; EC 4.6.1.1]
* ADCY4 (101539776): adenylate cyclase type 4 [K08044; EC 4.6.1.1]
* ADCY5 (101551819): adenylate cyclase type 5 [K08045; EC 4.6.1.1]
* ADCY6 (101549131): adenylate cyclase type 6 [K08046; EC 4.6.1.1]
* ADCY7 (101543858): adenylate cyclase type 7 [K08047; EC 4.6.1.1]
* ADCY8 (101550559): adenylate cyclase type 8 isoform X1 [K08048; EC 4.6.1.1]
* ADCY9 (101551730): adenylate cyclase type 9 [K08049; EC 4.6.1.1]
* TPM3 (101549588): tropomyosin alpha-3 chain isoform X2 [K09290]
* AGT (101553203): angiotensinogen [K09821]
* MYL2 (101537119): myosin regulatory light chain 2, ventricular/cardiac muscle isoform [K10351]
* 101540282: tropomyosin-like [K10373]
* TPM1 (101548957): tropomyosin alpha-1 chain isoform X1 [K10373]
* TPM2 (101550114): tropomyosin beta chain isoform X2 [K10374]
* TPM4 (101539888): LOW QUALITY PROTEIN: tropomyosin alpha-4 chain [K10375]
* TNNI3 (101539366): troponin I, cardiac muscle [K12044]
* TNNT2 (101554934): troponin T, cardiac muscle isoform X2 [K12045]
* ACTC1 (101546466): actin, alpha cardiac muscle 1 isoform X1 [K12314]
* SGCD (101541263): delta-sarcoglycan [K12563]
* SGCG (101546181): gamma-sarcoglycan [K12564]
* SGCA (101547682): alpha-sarcoglycan [K12565]
* SGCB (101541436): beta-sarcoglycan [K12566]
* TTN (101548803): titin [K12567; EC 2.7.11.1]
* MYBPC3 (101556114): myosin-binding protein C, cardiac-type [K12568]
* EMD (101546538): emerin [K12569]
* LMNA (101540510): lamin isoform X1 [K12641]
* MYL3 (101552119): myosin light chain 3 [K12749]
* CAV3 (101555666): caveolin-3 [K12959]
* NOS1 (101559239): nitric oxide synthase, brain [K13240; EC 1.14.13.39]
* TGFB1 (101551346): transforming growth factor beta-1 [K13375]
* TGFB2 (101549205): transforming growth factor beta-2 isoform X1 [K13376]
* TGFB3 (101546290): transforming growth factor beta-3 [K13377]
* MYH6 (101546803): myosin-6 [K17751]
* SNTA1 (101552381): alpha-syntrophin [K24063]
* SNTB2 (101543442): beta-syntrophin [K24064]
* SNTB1 (101546012): beta-syntrophin [K24064]
* DTNA (101553067): dystrobrevin alpha [K26998]
* SGCE (101537691): epsilon-sarcoglycan [K27061]
* SGCZ (101552725): zeta-sarcoglycan [K27062]
